MapMan bin: Cell cycle organisation > mitosis and meiosis > meiotic recombination > meiotic crossover > FIGL1-FLIP meiotic crossover regulator complex
Species: Olea europaea
Database: MapMan bin assignment (PLAZA 5.0)
Identifier: 13.3.5.5.5
Parent bin: Cell cycle organisation > mitosis and meiosis > meiotic recombination > meiotic crossover
Child terms with annotated genes: Cell cycle organisation > mitosis and meiosis > meiotic recombination > meiotic crossover > FIGL1-FLIP meiotic crossover regulator complex > ATPase component FIGL1 (1); Cell cycle organisation > mitosis and meiosis > meiotic recombination > meiotic crossover > FIGL1-FLIP meiotic crossover regulator complex > component FLIP (1)

Cell cycle organisation > mitosis and meiosis > meiotic recombination > meiotic crossover > FIGL1-FLIP meiotic crossover regulator complex > ATPase component FIGL1 (1):
- Oeu011752.1

Cell cycle organisation > mitosis and meiosis > meiotic recombination > meiotic crossover > FIGL1-FLIP meiotic crossover regulator complex > component FLIP (1):
- Oeu051651.1
